Proline biosynthesis V (from arginine)

Organism: Oryza glaberrima
Source: Plant Reactome R-OGL-1119318; GO: L-proline biosynthetic process (GO:0055129)

Inferred computationally, by protein orthology, from the curated rice pathway; names of forms and residue numbers follow that pathway's proteins.

Part of: Amino acid biosynthesis

Steps, following the curated links (steps without a link are placed after those that make their inputs):

(1) ornithine carbamoyltransferase
Equation: L-Cit + Pi => L-Orn + CAP
Takes place in: cytosol
Catalysed by: ORGLA02G0252200, ornithine carbamoyltransferase activity (EC 2.1.3.3)
Where:
  L-Cit = L-citrulline zwitterion
  L-Orn = L-ornithinium(1+)
  CAP = carbamoyl phosphate(2-)
Follows, from another pathway: Synthesis of L-Ornithine catalyzed by acetyltransferase (in Arginine biosynthesis); arginase (in Citrulline biosynthesis)
Next: step 2
Leads on, in another pathway, to: ornithine aminotransferase (L-glutamate-5-semialdehyde to L-ornithine) (in Citrulline biosynthesis)

(2) ornithine aminotransferase
Equation: L-Orn + 2OG => L-Glu5S + L-Glu
Takes place in: cytosol
Catalysed by: ORGLA03G0254900, L-ornithine transaminase activity (EC 2.6.1.13)
Where:
  2OG = 2-oxoglutarate(2-)
  L-Glu5S = L-glutamic 5-semialdehyde zwitterion
  L-Glu = L-glutamate(1-)
Follows, from another pathway: arginase (in Citrulline biosynthesis); glutamate-5-semialdehyde dehydrogenase (in Citrulline biosynthesis)
Next: step 1
Leads on, in another pathway, to: ornithine carbamoyltransferase (L-ornithine to L-citrulline) (in Citrulline biosynthesis)

(3) pyrroline-5-carboxylate reductase
Equation: 1PYR-5COOH + NAD(P)H + H+ => L-Pro + NAD(P)+
Takes place in: cytosol
Catalysed by: LOC127774156, pyrroline-5-carboxylate reductase activity (EC 1.5.1.2)
Where:
  1PYR-5COOH = (S)-1-pyrroline-5-carboxylate
  NAD(P)H = any of NADH, NADPH
  L-Pro = L-proline zwitterion
  NAD(P)+ = any of NAD+, NADP+

Genes (3): LOC127774156, ORGLA02G0252200, ORGLA03G0254900